L-valine biosynthesis in Sphingobium chlorophenolicum L-1

Class: Amino-acid biosynthesis. Proteins placed by automatic annotation (unreviewed entries).

Sub-pathway: L-valine from pyruvate
Step 1 of 4: acetolactate synthase (EC 2.2.1.6). Genes: Sphch_0566 (F6EXX9), Sphch_0568 (F6EXY1)
  2 pyruvate + H(+) = (2S)-2-acetolactate + CO2 [RHEA:25249]
Step 2 of 4: ketol-acid reductoisomerase (NADP(+)) (EC 1.1.1.86); ketol-acid reductoisomerase [NAD(P)(+)] (EC 1.1.1.383). Genes: ilvC (Sphch_0565, F6EXX8)
  (2R)-2,3-dihydroxy-3-methylbutanoate + NADP(+) = (2S)-2-acetolactate + NADPH + H(+) [RHEA:22068]
  (2R,3R)-2,3-dihydroxy-3-methylpentanoate + NADP(+) = (S)-2-ethyl-2-hydroxy-3-oxobutanoate + NADPH + H(+) [RHEA:13493]
Step 3 of 4: dihydroxy-acid dehydratase (EC 4.2.1.9). Genes: ilvD (Sphch_2935, F6F267)
  (2R,3R)-2,3-dihydroxy-3-methylpentanoate = (S)-3-methyl-2-oxopentanoate + H2O [RHEA:27694]
  (2R)-2,3-dihydroxy-3-methylbutanoate = 3-methyl-2-oxobutanoate + H2O [RHEA:24809]
Step 4 of 4: branched-chain-amino-acid transaminase (EC 2.6.1.42). Genes: Sphch_2020 (F6EVD6)
  L-valine + 2-oxoglutarate = 3-methyl-2-oxobutanoate + L-glutamate [RHEA:24813]
  L-leucine + 2-oxoglutarate = 4-methyl-2-oxopentanoate + L-glutamate [RHEA:18321]
  L-isoleucine + 2-oxoglutarate = (S)-3-methyl-2-oxopentanoate + L-glutamate [RHEA:24801]
